Fatty acid biosynthesis in Halanaeroarchaeum sulfurireducens
Subsystem of KBase model GCF_001305655.1, a genome-scale metabolic model of Halanaeroarchaeum sulfurireducens. It holds 11 reactions and 6 genes.
The model file names no subsystems; reactions are grouped by the subsystem or pathway that their identifiers have in BiGG, VMH, KEGG or MetaCyc, so a group may be only a fragment of its pathway.

1. biotin-carboxyl-carrier-protein:carbon-dioxide ligase (ADP-forming) (rxn06672_c0), EC 6.3.4.14
   ATP + H2CO3 + Holo-[carboxylase] <=> ADP + Phosphate + H+ + Carboxybiotin-carboxyl-carrier protein  (cytosol)
   Genes: HLASA_RS08195 and HLASA_RS08200

2. (3R)-3-Hydroxypalmitoyl-[acyl-carrier-protein]:NADP+ oxidoreductase (rxn05336_c0), EC 1.1.1.100, 2.3.1.85, 2.3.1.86
   NADP + R-3-hydroxypalmitoyl-acyl-carrierprotein- <=> NADPH + 3-oxohexadecanoyl-acp  (cytosol)
   Genes: HLASA_RS04965 and HLASA_RS10385 and HLASA_RS06645 and HLASA_RS07535

3. (3R)-3-Hydroxydodecanoyl-[acyl-carrier-protein]:NADP+ oxidoreductase (rxn05340_c0), EC 1.1.1.100, 2.3.1.85, 2.3.1.86
   NADP + D-3-Hydroxydodecanoyl-[acp] <=> NADPH + 3-oxododecanoyl-acp  (cytosol)
   Genes: HLASA_RS04965 and HLASA_RS10385 and HLASA_RS06645 and HLASA_RS07535

4. (3R)-3-Hydroxydecanoyl-[acyl-carrier-protein]:NADP+ oxidoreductase (rxn05338_c0), EC 1.1.1.100, 2.3.1.85, 2.3.1.86
   NADP + (R)-3-Hydroxydecanoyl-[acyl-carrier protein] <=> NADPH + H+ + 3-oxodecanoyl-acp  (cytosol)
   Genes: HLASA_RS04965 and HLASA_RS10385 and HLASA_RS06645 and HLASA_RS07535

5. (3R)-3-Hydroxyhexanoyl-[acyl-carrier-protein]:NADP+ oxidoreductase (rxn05337_c0), EC 1.1.1.100, 2.3.1.85, 2.3.1.86
   NADP + D-3-Hydroxyhexanoyl-[acp] <=> NADPH + 3-Oxohexanoyl-[acp]  (cytosol)
   Genes: HLASA_RS04965 and HLASA_RS10385 and HLASA_RS06645 and HLASA_RS07535

6. (3R)-3-Hydroxybutanoyl-[acyl-carrier protein]:NADP+ oxidoreductase (rxn05339_c0), EC 1.1.1.100, 2.3.1.85, 2.3.1.86
   NADP + (R)-3-Hydroxybutanoyl-[acyl-carrier protein] <=> NADPH + Acetoacetyl-ACP  (cytosol)
   Genes: HLASA_RS04965 and HLASA_RS10385 and HLASA_RS06645 and HLASA_RS07535

7. FabH (rxn08766_c0), EC 2.3.1.180
   CoA + CO2 + Acetoacetyl-ACP => Acetyl-CoA + Malonyl-acyl-carrierprotein-  (cytosol)

8. dodecanoyl-[acyl-carrier-protein]:malonyl-[acyl-carrier-protein] C-acyltransferase (decarboxylating) (rxn05345_c0), EC 2.3.1.179, 2.3.1.180, 2.3.1.41
   Dodecanoyl-ACP + Malonyl-acyl-carrierprotein- => CO2 + 3-oxotetradecanoyl-acp + ACP  (cytosol)

9. (3R)-3-Hydroxytetradecanoyl-[acyl-carrier-protein]:NADP+ oxidoreductase (rxn05342_c0), EC 1.1.1.100, 2.3.1.85, 2.3.1.86
   NADP + HMA <=> NADPH + 3-oxotetradecanoyl-acp  (cytosol)
   Genes: HLASA_RS04965 and HLASA_RS10385 and HLASA_RS06645 and HLASA_RS07535

10. fatty-acyl-ACP synthase (n-C14:0ACP), mitochondrial (rxn09436_c0)
   H2O + 2 NADP + CO2 + Myristoyl-ACP + ACP => 2 NADPH + 2 H+ + Dodecanoyl-ACP + Malonyl-acyl-carrierprotein-  (cytosol)

11. (3R)-3-Hydroxyoctanoyl-[acyl-carrier-protein]:NADP+ oxidoreductase (rxn05341_c0), EC 1.1.1.100, 2.3.1.85, 2.3.1.86
   NADP + (R)-3-Hydroxyoctanoyl-[acyl-carrier protein] <=> NADPH + H+ + 3-oxooctanoyl-acp  (cytosol)
   Genes: HLASA_RS04965 and HLASA_RS10385 and HLASA_RS06645 and HLASA_RS07535